# Acp7
Organism: Rattus norvegicus (translated from human by orthology)
Evidence: text mining, prediction, high-throughput screens or automatic expansion of pathway diagrams; not curated as such by hand
Identifier: M0RCA8

Text-mined or predicted regulation:
1. Transcription factors without a cited paper, each regulates transcription of Acp7: A6HL66, Adnp, Zc3h8 [ReMap, DoRothEA confidence D]